Path2Models BMID000000141783: Reactions with no subsystem (part 4 of 7)
Organism: Vibrio sp. (strain Ex25)
867 reactions and 655 genes.

- H(+) + NADH(2-) + bicarbonate + propanoyl-CoA <=> CoA + H2O + NAD(+) + (S)-methylmalonate semialdehyde in the intracellular. MNXR62331_i (EC 1.2.1.27), no gene assigned.
- (R)-methylmalonate-semialdehyde <=> (S)-methylmalonate semialdehyde in the intracellular. RXN-14056, no gene assigned.
- H(+) + NADH(2-) + a [2-oxoglutarate dehydrogenase E2 protein] N6-lipoyl-L-lysine <=> a [2-oxoglutarate dehydrogenase E2 protein] N6-dihydrolipoyl-L-lysine + NAD(+) in the intracellular. MNXR22917_i (EC 1.8.1.4), no gene assigned.
- H(+) + NADH(2-) + beta-D-fructofuranose 6-phosphate(2-) <=> NAD(+) + D-mannitol 1-phosphate in the intracellular. MNXR37190_i (EC 1.1.1.17), encoded by MetaCyc_GJJG_25_MONOMER.
- H(+) + NADH(2-) + 3,24-dioxocholest-4-en-26-oyl-CoA <=> NAD(+) + 24-hydroxy-3-oxocholest-4-en-26-oyl-CoA in the intracellular. MNXR22320_i (EC 1.1.1.35), encoded by MetaCyc_GJJG_3437_MONOMER or MetaCyc_GJJG_4626_MONOMER.
- H(+) + NADH(2-) + 3-[(3aS,4S,5R,7aS)-5-hydroxy-7a-methyl-1-oxo-octahydro-1H-inden-4-yl]-3-oxopropanoyl-CoA <=> NAD(+) + 3-[(3aS,4S,5R,7aS)-5-hydroxy-7a-methyl-1-oxo-octahydro-1H-inden-4-yl]-3-hydroxypropanoyl-CoA in the intracellular. MNXR22345_i (EC 1.1.1.35), encoded by MetaCyc_GJJG_3437_MONOMER or MetaCyc_GJJG_4626_MONOMER.
- H2O + (2E)-3-[(3aS,4S,5R,7aS)-5-hydroxy-7a-methyl-1-oxo-octahydro-1H-inden-4-yl]prop-2-enoyl-CoA <=> 3-[(3aS,4S,5R,7aS)-5-hydroxy-7a-methyl-1-oxo-octahydro-1H-inden-4-yl]-3-hydroxypropanoyl-CoA in the intracellular. MNXR22344_i (EC 4.2.1.-), no gene assigned.
- H(+) + NADH(2-) + 3-oxodecanoyl-CoA <=> (S)-3-hydroxydecanoyl-CoA + NAD(+) in the intracellular. MNXR62610_i (EC 1.1.1.35), no gene assigned.
- H(+) + NADH(2-) + 3-oxohexanoyl-CoA <=> (S)-3-hydroxyhexanoyl-CoA + NAD(+) in the intracellular. MNXR62629_i (EC 1.1.1.35), no gene assigned.
- H(+) + NADH(2-) + 4-hydroxybenzoyl-acetyl-CoA <=> 3-(4-hydroxyphenyl)-3-hydroxy-propionyl-CoA + NAD(+) in the intracellular. MNXR21331_i (EC 1.1.1.35), encoded by MetaCyc_GJJG_3437_MONOMER or MetaCyc_GJJG_4626_MONOMER.
- H2O + 4-coumaroyl-CoA <=> 3-(4-hydroxyphenyl)-3-hydroxy-propionyl-CoA in the intracellular. MNXR21330_i (EC 4.2.1.17), encoded by MetaCyc_GJJG_3439_MONOMER or MetaCyc_GJJG_4624_MONOMER.
- H(+) + NADH(2-) + acetoacetyl-CoA <=> (S)-3-hydroxybutanoyl-CoA(4-) + NAD(+) in the intracellular. MNXR62429_i (EC 1.1.1.35), encoded by MetaCyc_GJJG_1348_MONOMER.
- H(+) + NADH(2-) + 3,22-dioxochol-4-en-24-oyl-CoA <=> NAD(+) + 22-hydroxy-3-oxochol-4-en-24-oyl-CoA in the intracellular. MNXR22324_i (EC 1.1.1.35), encoded by MetaCyc_GJJG_3437_MONOMER or MetaCyc_GJJG_4626_MONOMER.
- H2O + trimethylamine + NAD(+) <=> 2 H(+) + NADH(2-) + trimethylamine N-oxide in the intracellular. NADH:trimethylamine-N-oxide oxidoreductase (EC 1.6.6.9, 1.7.2.3), encoded by MetaCyc_GJJG_2323_MONOMER. KEGG R02559.
- H(+) + NADH(2-) + 2-methylbutanal <=> 2-methylbutan-1-ol + NAD(+) in the intracellular. MNXR22908_i (EC 1.1.1.1), encoded by MetaCyc_GJJG_4546_MONOMER or MetaCyc_GJJG_393_MONOMER or MetaCyc_GJJG_1423_MONOMER or MetaCyc_GJJG_2070_MONOMER or MetaCyc_GJJG_2259_MONOMER.
- H(+) + NADH(2-) + (5-hydroxyindol-3-yl)acetaldehyde <=> NAD(+) + 5-hydroxytryptophol in the intracellular. MNXR21032_i (EC 1.1.1.1), encoded by MetaCyc_GJJG_4546_MONOMER or MetaCyc_GJJG_393_MONOMER or MetaCyc_GJJG_1423_MONOMER or MetaCyc_GJJG_2070_MONOMER or MetaCyc_GJJG_2259_MONOMER.
- H(+) + NADH(2-) + 3-indoleglycolaldehyde <=> NAD(+) + indole-3-glycol in the intracellular. MNXR22689_i (EC 1.1.1.1), encoded by MetaCyc_GJJG_4546_MONOMER or MetaCyc_GJJG_393_MONOMER or MetaCyc_GJJG_1423_MONOMER or MetaCyc_GJJG_2070_MONOMER or MetaCyc_GJJG_2259_MONOMER.
- H(+) + NADH(2-) + 3-methylbutanal <=> isoamylol + NAD(+) in the intracellular. 3-Methylbutanol:NAD(P) oxidoreductase (EC 1.1.1.1, 1.1.1.265), encoded by MetaCyc_GJJG_4546_MONOMER or MetaCyc_GJJG_393_MONOMER or MetaCyc_GJJG_1423_MONOMER or MetaCyc_GJJG_2070_MONOMER or MetaCyc_GJJG_2259_MONOMER. KEGG R05685.
- phytol + NAD(+) <=> phytenal: C20H38O + NADH(2-) + H(+) in the intracellular. RXN66-478, no gene assigned.
- NADH(2-) + H2O <=> (6R)-6beta-hydroxy-1,4,5,6-tetrahydronicotinamide adenine dinucleotide in the intracellular. MNXR22349_i, no gene assigned.
- NADH(2-) + H2O <=> (6S)-6beta-hydroxy-1,4,5,6-tetrahydronicotinamide adenine dinucleotide in the intracellular. MNXR22348_i, no gene assigned.
- H(+) + NADH(2-) + ketone <=> a secondary alcohol + NAD(+) in the intracellular. Secondary_alcohol:NAD+ oxidoreductase (EC 1.1.1.1, 1.1.1.-), encoded by MetaCyc_GJJG_4546_MONOMER or MetaCyc_GJJG_393_MONOMER or MetaCyc_GJJG_1423_MONOMER or MetaCyc_GJJG_2070_MONOMER or MetaCyc_GJJG_2259_MONOMER. KEGG R00624.
- H(+) + NADH(2-) + 3-methylthiopropanal <=> 3-methylthiopropanol + NAD(+) in the intracellular. MNXR22914_i (EC 1.1.1.1), encoded by MetaCyc_GJJG_4546_MONOMER or MetaCyc_GJJG_393_MONOMER or MetaCyc_GJJG_1423_MONOMER or MetaCyc_GJJG_2070_MONOMER or MetaCyc_GJJG_2259_MONOMER.
- H(+) + NADH(2-) + 3-methoxy-4-hydroxyphenylglycolaldehyde <=> 3-methoxy-4-hydroxyphenylglycol + NAD(+) in the intracellular. MNXR21100_i (EC 1.1.1.1), encoded by MetaCyc_GJJG_4546_MONOMER or MetaCyc_GJJG_393_MONOMER or MetaCyc_GJJG_1423_MONOMER or MetaCyc_GJJG_2070_MONOMER or MetaCyc_GJJG_2259_MONOMER.
- CoA + 3-methyl-2-oxobutanoate + NAD(+) <=> NADH(2-) + CO(2) + isobutyryl-CoA in the intracellular. 3-methyl-2-oxobutanoate:NAD+ oxidoreductase (CoA-mehtylpropanoylating) (EC 1.2.1.25), encoded by MetaCyc_GJJG_4659_MONOMER. KEGG R01210.
- H(+) + 3-methyl-2-oxobutanoate + an [apo BCAA dehydrogenase E2 protein] N6-lipoyl-L-lysine <=> an [apo BCAA dehydrogenase E2 protein] N6-S-[2-methylpropanoyl]dihydrolipoyl-L-lysine + CO(2) in the intracellular. MNXR61463_i (EC 1.2.4.4), encoded by MetaCyc_GJJG_4659_MONOMER or MetaCyc_GJJG_4660_MONOMER.
- isobutyryl-CoA + an [apo BCAA dehydrogenase E2 protein] N6-dihydrolipoyl-L-lysine <=> an [apo BCAA dehydrogenase E2 protein] N6-S-[2-methylpropanoyl]dihydrolipoyl-L-lysine + CoA in the intracellular. MNXR19382_i (EC 2.3.1.168), encoded by MetaCyc_GJJG_4658_MONOMER.
- H(+) + 4-methyl-2-oxopentanoate + an [apo BCAA dehydrogenase E2 protein] N6-lipoyl-L-lysine <=> a [apo BCAA dehydrogenase E2 protein] N6-S-[3-methylbutanoyl]dihydrolipoyl-L-lysine + CO(2) in the intracellular. MNXR61998_i (EC 1.2.4.4), encoded by MetaCyc_GJJG_4659_MONOMER or MetaCyc_GJJG_4660_MONOMER.
- a [apo BCAA dehydrogenase E2 protein] N6-S-[3-methylbutanoyl]dihydrolipoyl-L-lysine + CoA <=> an [apo BCAA dehydrogenase E2 protein] N6-dihydrolipoyl-L-lysine + isovaleryl-CoA in the intracellular. MNXR61993_i (EC 2.3.1.168), encoded by MetaCyc_GJJG_4658_MONOMER.
- 2 H(+) + L-2-amino-3-oxobutanoate <=> ammonioacetone + CO(2) in the intracellular. R03758 (EC 1.1.1.103), no gene assigned. KEGG R03758.
- H(+) + a 2(R)-hydroperoxy fatty acid <=> CO(2) + H2O + fatty aldehyde in the intracellular. MNXR63219_i, no gene assigned.
- H2O + fatty aldehyde + NAD(+) <=> 2 H(+) + NADH(2-) + a 2,3,4-saturated fatty acid in the intracellular. MNXR64144_i (EC 1.2.1.-), encoded by MetaCyc_GJJG_3336_MONOMER or MetaCyc_GJJG_4367_MONOMER or MetaCyc_GJJG_1826_MONOMER.
- H2O + a 2,3,4-saturated fatty acyl CoA <=> H(+) + CoA + a 2,3,4-saturated fatty acid in the intracellular. MNXR64197_i (EC 3.1.2.2), no gene assigned.
- diphosphate(3-) + AMP + a 2,3,4-saturated fatty acyl CoA <=> CoA + ATP + a 2,3,4-saturated fatty acid in the intracellular. MNXR61858_i (EC 6.2.1.3), encoded by MetaCyc_GJJG_3826_MONOMER or MetaCyc_GJJG_2110_MONOMER or MetaCyc_GJJG_3471_MONOMER or MetaCyc_GJJG_42_MONOMER or MetaCyc_GJJG_1130_MONOMER or MetaCyc_GJJG_1573_MONOMER or MetaCyc_GJJG_2109_MONOMER or MetaCyc_GJJG_2593_MONOMER.
- CoA + (S)-3-methyl-2-oxovalerate + NAD(+) <=> NADH(2-) + CO(2) + 2-methylbutanoyl-CoA in the intracellular. (S)-3-methyl-2-oxopentanoate:NAD+ 2-oxidoreductase (CoA-methylbutanoylating) (EC 1.2.1.-, 1.2.1.25), encoded by MetaCyc_GJJG_1041_MONOMER. KEGG R03171.
- an oxidized electron-transfer flavoprotein + 2-methylbutanoyl-CoA <=> a reduced electron-transfer flavoprotein + 2-methylbut-2-enoyl-CoA in the intracellular. MNXR36760_i (EC 1.3.8.5), no gene assigned.
- an oxidized electron-transfer flavoprotein + glutaryl-CoA(5-) <=> a reduced electron-transfer flavoprotein + trans-glutaconyl-CoA in the intracellular. MNXR20413_i (EC 1.3.8.-), no gene assigned.
- H2O + 2-methylbut-2-enoyl-CoA <=> 2-methyl-3-hydroxybutyryl-CoA in the intracellular. MNXR64201_i (EC 4.2.1.17), encoded by MetaCyc_GJJG_3439_MONOMER or MetaCyc_GJJG_4624_MONOMER.
- H(+) + NADH(2-) + 2-methylacetoacetyl-CoA(4-) <=> 2-methyl-3-hydroxybutyryl-CoA + NAD(+) in the intracellular. MNXR61443_i (EC 1.1.1.178), encoded by MetaCyc_GJJG_4626_MONOMER.
- q-10-formyldihydrofolate: C20H19N7O7 + NADH(2-) + H(+) <=> 10-formyltetrahydrofolate(2-) + NAD(+) in the intracellular. RXN-13909, encoded by MetaCyc_GJJG_3428_MONOMER or MetaCyc_GJJG_4209_MONOMER.
- (6S)-5,6,7,8-tetrahydrofolate + N-formylmethionyl-tRNA(fMet) <=> 10-formyltetrahydrofolate(2-) + L-methionyl-tRNA(fMet) in the intracellular. MNXR62026_i (EC 2.1.2.9), encoded by MetaCyc_GJJG_459_MONOMER.
- H(+) + NADH(2-) + propanoyl-CoA <=> CoA + NAD(+) + propanal in the intracellular. MNXR62675_i (EC 1.2.1.-), encoded by MetaCyc_GJJG_1423_MONOMER.
- H(+) + NADH(2-) + keto-D-fructuronate <=> D-mannonate + NAD(+) in the intracellular. MNXR37188_i (EC 1.1.1.57), no gene assigned.
- H(+) + NADH(2-) + a trans-octadec-2-enoyl-[acp] <=> a stearoyl-[acp] + NAD(+) in the intracellular. MNXR23934_i (EC 1.3.1.9), encoded by MetaCyc_GJJG_3778_MONOMER.
- 2 H(+) + NADH(2-) + sirohydrochlorin <=> H(+) + precorrin-2(7-) + NAD(+) in the intracellular. MNXR61936_i (EC 1.3.1.76), encoded by MetaCyc_GJJG_1915_MONOMER.
- H(+) + precorrin-3A(7-) + S-adenosyl-L-homocysteine <=> S-adenosyl-L-methionine + precorrin-2(7-) in the intracellular. MNXR4115_i (EC 2.1.1.130), no gene assigned.
- 4 H(+) + cobalt-precorrin-2 <=> precorrin-2(7-) + Co(2+) in the intracellular. MNXR63613_i (EC 4.99.1.3), no gene assigned.
- S-adenosyl-L-homocysteine + N7-methylguanine46 in tRNA <=> guanine46 in tRNA + S-adenosyl-L-methionine in the intracellular. MNXR24845_i (EC 2.1.1.33), encoded by MetaCyc_GJJG_926_MONOMER.
- precorrin-7: C44H52N4O14 + S-adenosyl-L-methionine <=> precorrin-8X(7-) + S-adenosyl-L-homocysteine + 2 H(+) in the intracellular. RXN-13826, no gene assigned.
- precorrin-6B + S-adenosyl-L-methionine <=> precorrin-7: C44H52N4O14 + S-adenosyl-L-homocysteine + CO(2) + 3 H(+) in the intracellular. RXN-13824, no gene assigned.
- H(+) + DNA-6-Methyl-Amino-Purines + S-adenosyl-L-homocysteine <=> DNA-Adenines + S-adenosyl-L-methionine in the intracellular. R02961 (EC 2.1.1.72), encoded by MetaCyc_GJJG_778_MONOMER or MetaCyc_GJJG_1730_MONOMER. KEGG R02961.
- H(+) + S-adenosyl-L-homocysteine + acetate + precorrin-6A <=> precorrin-5(8-) + S-adenosyl-L-methionine + H2O in the intracellular. MNXR32316_i (EC 2.1.1.152), no gene assigned.
- 2 H(+) + precorrin-4(8-) + S-adenosyl-L-homocysteine <=> S-adenosyl-L-methionine + precorrin-3B in the intracellular. MNXR36765_i (EC 2.1.1.131), no gene assigned.
- H2O + NAD(+) + precorrin-3B <=> H(+) + NADH(2-) + precorrin-3A(7-) + dioxygen in the intracellular. MNXR37261_i (EC 1.14.13.83), no gene assigned.
- H(+) + NADH(2-) + a trans hex-2-enoyl-[acp] <=> a hexanoyl-[acp] + NAD(+) in the intracellular. MNXR23949_i (EC 1.3.1.9), no gene assigned.
- H(+) + NADH(2-) + a trans dodec-2-enoyl-[acp] <=> a dodecanoyl-[acp] + NAD(+) in the intracellular. MNXR23952_i (EC 1.3.1.9), no gene assigned.
- H(+) + NADH(2-) + a crotonyl-[acp] <=> a butyryl-[acp] + NAD(+) in the intracellular. MNXR23948_i (EC 1.3.1.9), encoded by MetaCyc_GJJG_3778_MONOMER.
- H(+) + NADH(2-) + a trans-Δ2-decenoyl-[acp] <=> a decanoyl-[acp] + NAD(+) in the intracellular. MNXR23951_i (EC 1.3.1.9), no gene assigned.
- H(+) + NADH(2-) + a trans hexadecenoyl-[acp] <=> a palmitoyl-[acp] + NAD(+) in the intracellular. MNXR23954_i (EC 1.3.1.9), no gene assigned.
- H(+) + a palmitoyl-[acp] + malonyl-CoA <=> a 3-oxo-stearoyl-[acp] + CoA + CO(2) in the intracellular. MNXR63788_i (EC 2.3.1.41), encoded by MetaCyc_GJJG_3151_MONOMER or MetaCyc_GJJG_1361_MONOMER or MetaCyc_GJJG_1487_MONOMER or MetaCyc_GJJG_1491_MONOMER or MetaCyc_GJJG_2577_MONOMER or MetaCyc_GJJG_2580_MONOMER.
- H(+) + pyruvate + a [pyruvate dehydrogenase E2 protein] N6-lipoyl-L-lysine <=> CO(2) + a [pyruvate dehydrogenase E2 protein] N6-S-acetyldihydrolipoyl-L-lysine in the intracellular. MNXR24112_i (EC 1.2.4.1), encoded by MetaCyc_GJJG_3102_MONOMER or MetaCyc_GJJG_1039_MONOMER.
- Thiamine diphosphate + a [pyruvate dehydrogenase E2 protein] N6-S-acetyldihydrolipoyl-L-lysine <=> a [pyruvate dehydrogenase E2 protein] N6-lipoyl-L-lysine + 2-Hydroxyethyl-ThPP in the intracellular. MNXR62612_i, encoded by MetaCyc_GJJG_3102_MONOMER or MetaCyc_GJJG_1039_MONOMER.
- pyruvate + 2-Hydroxyethyl-ThPP <=> H(+) + 2-acetyllactate + Thiamine diphosphate in the intracellular. 2-Acetolactate pyruvate-lyase (carboxylating) (EC 2.2.1.6), encoded by alsS [VEA_000394] or ilvN [VEA_001648] or VEA_RS00200 [VEA_001649] or ilvM [VEA_002040] or ilvG [VEA_002041]. KEGG R03050, R04672.
- 2 H(+) + S-adenosyl-L-methionine + cobalt-precorrin-7 <=> CO(2) + S-adenosyl-L-homocysteine + cobalt-precorrin-8x in the intracellular. MNXR9219_i (EC 2.1.1.196), no gene assigned.
- cobalt-precorrin-8x <=> cobyrinate in the intracellular. MNXR37818_i, no gene assigned.
- H(+) + S-adenosyl-L-homocysteine + cobalt-precorrin-7 <=> S-adenosyl-L-methionine + cobalt-precorrin-6B in the intracellular. MNXR17541_i (EC 2.1.1.-), no gene assigned.
- H(+) + cobalt-precorrin-6A + NADPH <=> cobalt-precorrin-6B + NADP(+) in the intracellular. MNXR1262_i, no gene assigned.
- H(+) + NADPH + 5-dehydro-D-gluconate <=> L-idonate + NADP(+) in the intracellular. MNXR6719_i (EC 1.1.1.128, 1.1.1.264), no gene assigned.
- a quinone + NADPH <=> NADP(+) + semiquinone in the intracellular. NADPH2:quinone oxidoreductase (EC 1.6.5.5), encoded by MetaCyc_GJJG_1016_MONOMER. KEGG R02364.
- H(+) + an electron-transfer-related quinone + NADPH <=> NADP(+) + an electron-transfer-related quinol in the intracellular. MNXR49847_i (EC 1.6.5.10), encoded by MetaCyc_GJJG_1016_MONOMER.
- pyruvate + an electron-transfer-related quinol <=> an electron-transfer-related quinone + (R)-lactate in the intracellular. MNXR49244_i (EC 1.1.5.-), encoded by MetaCyc_GJJG_3114_MONOMER.
- glycerone phosphate + an electron-transfer-related quinol <=> an electron-transfer-related quinone + sn-glycerol 3-phosphate(2-) in the intracellular. MNXR49865_i (EC 1.1.5.3), encoded by MetaCyc_GJJG_1164_MONOMER.
- an MDO-6-(glycerophospho)-D-glucose + 1,2-diacyl-sn-glycerol <=> an MDO-O-glucose + sn-glycerol 3-phosphate(2-) in the intracellular. MNXR62064_i (EC 2.7.8.20), encoded by MetaCyc_GJJG_2115_MONOMER.
- hexadecanedioyl-CoA: C37H60N7O19P3S + sn-glycerol 3-phosphate(2-) <=> CoA + 1-C16:0-DCA-2-LPA: C19H35O9P in the intracellular. RXN-13805, no gene assigned.
- 2 H(+) + 2 a reduced cytochrome c-553 + pyruvate <=> 2 an oxidized cytochrome c-553 + (R)-lactate in the intracellular. MNXR61446_i (EC 1.1.2.5), encoded by MetaCyc_GJJG_3114_MONOMER.
- H(+) + an oxidized flavodoxin + NADPH <=> a reduced flavodoxin + NADP(+) in the intracellular. MNXR20356_i (EC 1.18.1.2), encoded by MetaCyc_GJJG_4214_MONOMER.
- H2O + dATP + an oxidized flavodoxin <=> ATP + a reduced flavodoxin in the intracellular. MNXR24365_i, no gene assigned.
- H2O + dCTP(3-) + an oxidized flavodoxin <=> a reduced flavodoxin + CTP(3-) in the intracellular. MNXR24363_i, no gene assigned.
- H2O + an oxidized flavodoxin + dUTP(3-) <=> UTP (3-) + a reduced flavodoxin in the intracellular. MNXR24364_i, no gene assigned.
- H2O + dGTP(3-) + an oxidized flavodoxin <=> a reduced flavodoxin + GTP in the intracellular. MNXR24366_i, no gene assigned.
- 7-oxoheptanoyl-[acyl-carrier-protein]: + an oxidized flavodoxin + H2O <=> a pimelyl-[acp] + a reduced flavodoxin + H(+) in the intracellular. RXN-13837, no gene assigned.
- acyl-[acyl-carrier protein] + 2 a reduced flavodoxin + 3 dioxygen <=> a pimelyl-[acp] + an n-alkanal + 2 an oxidized flavodoxin + 3 H2O + H(+) in the intracellular. RXN-13834, no gene assigned.
- a 7,8-dihydroxy-long-chain acyl-[acp]: + dioxygen + a reduced flavodoxin <=> 7-oxoheptanoyl-[acyl-carrier-protein]: + an n-alkanal + 2 H2O + an oxidized flavodoxin in the intracellular. RXN-13991, no gene assigned.
- a 7-hydroxy-long-chain acyl-[acp]: + a reduced flavodoxin + dioxygen <=> a 7,8-dihydroxy-long-chain acyl-[acp]: + an oxidized flavodoxin + H2O in the intracellular. RXN-13836, no gene assigned.
- acyl-[acyl-carrier protein] + a reduced flavodoxin + dioxygen <=> a 7-hydroxy-long-chain acyl-[acp]: + an oxidized flavodoxin + H2O in the intracellular. RXN-13835, no gene assigned.
- H(+) + 2 H(+) + UMP(2-) + 2 phosphate <=> UTP (3-) + 2 H2O in the intracellular. MNXR14429_i (EC 3.1.3.2, 3.6.1.29, 3.6.1.5), no gene assigned.
- diphosphate(3-) + a uridylylated PII protein <=> a PII protein + UTP (3-) in the intracellular. MNXR24870_i (EC 2.7.7.59), encoded by MetaCyc_GJJG_1235_MONOMER.
- ATP + a tRNA precursor + 2 CTP(3-) <=> 3 diphosphate(3-) + a tRNA containing a 3' CCA end in the intracellular. MNXR24844_i (EC 2.7.7.72), encoded by MetaCyc_GJJG_5_MONOMER.
- H(+) + ATP + molybdopterin(3-) <=> diphosphate(3-) + adenylyl-molybdopterin in the intracellular. MNXR63502_i (EC 2.7.7.75), encoded by MetaCyc_GJJG_2004_MONOMER.
- H(+) + molybdic acid + adenylyl-molybdopterin <=> 3 H(+) + AMP + H2O + MoO2-molybdopterin cofactor in the intracellular. adenylyl-molybdopterin:molybdate molybdate transferase (AMP-forming) (EC 2.10.1.1), encoded by MetaCyc_GJJG_3550_MONOMER. KEGG R09735.
- H(+) + MoO2-molybdopterin cofactor + GTP <=> diphosphate(3-) + Mo(VI)-molybdopterin guanine dinucleotide in the intracellular. MNXR63860_i (EC 2.7.7.77), encoded by MetaCyc_GJJG_2003_MONOMER or MetaCyc_GJJG_2004_MONOMER.
- ATP + a glutamine synthase <=> diphosphate(3-) + adenylyl-glutamine synthase in the intracellular. MNXR20434_i (EC 2.7.7.42), encoded by MetaCyc_GJJG_3055_MONOMER.
- ATP + a [protein]-L-lysine + a ubiquitin <=> diphosphate(3-) + AMP + a protein-N-ubiquityl-lysine in the intracellular. MNXR24856_i (EC 6.3.2.19), encoded by MetaCyc_GJJG_1601_MONOMER.
- H(+) + 2 phosphate <=> diphosphate(3-) + H2O in the intracellular. diphosphate phosphohydrolase (EC 3.6.1.1), encoded by MetaCyc_GJJG_82_MONOMER or MetaCyc_GJJG_2320_MONOMER. KEGG R00004.
- diphosphate(3-) + AMP + a (R)-2-hydroxy straight chain 2,3,4-saturated fatty acyl CoA <=> CoA + ATP + a (R)-2-hydroxy straight chain 2,3,4-saturated fatty acid in the intracellular. MNXR64146_i (EC 6.2.1.-), no gene assigned.
- 2 H(+) + diphosphate(3-) + AMP + a [tRNAIle2]-2-lysidine34 <=> a [tRNAIle2]-cytidine34 + ATP + L-lysinium(1+) in the intracellular. MNXR63196_i (EC 6.3.4.19), encoded by MetaCyc_GJJG_1255_MONOMER.
- H(+) + ATP + coenzyme gamma-F420-2(4-) <=> H(+) + diphosphate(3-) + coenzyme F390 (adenosine) in the intracellular. MNXR55148_i, encoded by MetaCyc_GJJG_3466_MONOMER or MetaCyc_GJJG_1223_MONOMER.
- diphosphate(3-) + AMP + acetoacetyl-CoA <=> CoA + acetoacetate + ATP in the intracellular. MNXR61848_i (EC 6.2.1.16), encoded by MetaCyc_GJJG_3477_MONOMER or MetaCyc_GJJG_4553_MONOMER.
- acetoacetate + succinyl-CoA <=> succinate(2-) + acetoacetyl-CoA in the intracellular. MNXR64155_i (EC 2.8.3.5), no gene assigned.
- H(+) + NADPH + acetoacetyl-CoA <=> (R)-3-hydroxybutanoyl-CoA(4-) + NADP(+) in the intracellular. MNXR63284_i (EC 1.1.1.36), encoded by MetaCyc_GJJG_3587_MONOMER.
- H(+) + 6,7-dihydropteridine + NADPH <=> 5,6,7,8-tetrahydropteridine + NADP(+) in the intracellular. 5,6,7,8-tetrahydropteridine:NADP+ oxidoreductase (EC 1.5.1.34), encoded by MetaCyc_GJJG_3428_MONOMER or MetaCyc_GJJG_4209_MONOMER. KEGG R07355.
- 2 H(+) + riboflavin + NADPH <=> H(+) + reduced riboflavin + NADP(+) in the intracellular. reduced-riboflavin:NADP+ oxidoreductase (EC 1.5.1.30, 1.5.1.41), encoded by MetaCyc_GJJG_4196_MONOMER or MetaCyc_GJJG_514_MONOMER. KEGG R05707.
- H(+) + NADPH + S-formylglutathionate(1-) <=> S-(hydroxymethyl)glutathione(1-) + NADP(+) in the intracellular. S-(hydroxymethyl)glutathione:NADP+ oxidoreductase (EC 1.1.1.284), encoded by MetaCyc_GJJG_4004_MONOMER. KEGG R07140.
- H(+) + NADPH + 5-dehydro-D-gluconate <=> D-gluconate + NADP(+) in the intracellular. D-Gluconate:NADP+ 5-oxidoreductase (EC 1.1.1.69), encoded by MetaCyc_GJJG_3998_MONOMER. KEGG R01740.
- H(+) + 3-keto-beta-D-galactose + NADPH <=> beta-D-galactose + NADP(+) in the intracellular. MNXR27149_i (EC 1.1.1.-), no gene assigned.
- beta-D-galactose <=> alpha-D-galactose in the intracellular. MNXR8754_i (EC 5.1.3.3, 5.1.3.-), encoded by MetaCyc_GJJG_1154_MONOMER.
- H(+) + alpha-D-galactose 1-phosphate(2-) + ADP <=> ATP + alpha-D-galactose in the intracellular. MNXR20373_i (EC 2.7.1.6), encoded by MetaCyc_GJJG_1153_MONOMER.
- H2O + a beta-D-galactoside <=> beta-D-galactose + a non galactosylated galactose acceptor in the intracellular. MNXR61701_i (EC 3.2.1.23), encoded by MetaCyc_GJJG_881_MONOMER or MetaCyc_GJJG_1148_MONOMER or MetaCyc_GJJG_1149_MONOMER.
- H2O + alpha-lactose <=> beta-D-glucose + beta-D-galactose in the intracellular. MNXR61892_i (EC 3.2.1.108, 3.2.1.23), encoded by MetaCyc_GJJG_881_MONOMER or MetaCyc_GJJG_1148_MONOMER or MetaCyc_GJJG_1149_MONOMER.
- beta-D-glucose + a debranched limit dextrin <=> a limit dextrin with short branches + H2O in the intracellular. MNXR19762_i (EC 3.2.1.33), no gene assigned.
- limit dextrin <=> a limit dextrin with short branches in the intracellular. MNXR63669_i (EC 2.4.1.25), encoded by MetaCyc_GJJG_4179_MONOMER.
- H2O + neolinustatin <=> beta-D-glucose + lotaustralin in the intracellular. MNXR63104_i (EC 3.2.1.21), encoded by MetaCyc_GJJG_1070_MONOMER.
- beta-D-glucose + a non glucosylated glucose acceptor <=> beta-D-glucoside + H2O in the intracellular. MNXR49061_i (EC 3.2.1.21), encoded by MetaCyc_GJJG_1070_MONOMER.
- 2 beta-D-glucose <=> beta-cellobiose + H2O in the intracellular. cellobiose glucohydrolase (EC 3.2.1.108, 3.2.1.21, 3.2.1.74), encoded by MetaCyc_GJJG_1070_MONOMER. KEGG R06092.
- H2O + linustatin <=> beta-D-glucose + linamarin in the intracellular. MNXR63103_i (EC 3.2.1.21), encoded by MetaCyc_GJJG_1070_MONOMER.
- H2O + cis-beta-D-glucosyl-2-hydroxycinnamate <=> beta-D-glucose + cis-2-coumarate in the intracellular. MNXR23025_i (EC 3.2.1.21), encoded by MetaCyc_GJJG_1070_MONOMER.
- H2O + (R)-4-hydroxymandelonitrile beta-D-glucoside <=> beta-D-glucose + hydrogen cyanide + 4-hydroxybenzaldehyde in the intracellular. MNXR63102_i (EC 3.2.1.21), encoded by MetaCyc_GJJG_1070_MONOMER.
- H2O + 3'-ketolactose <=> beta-D-glucose + 3-keto-beta-D-galactose in the intracellular. 3-Ketolactose galactohydrolase (EC 3.2.1.23), encoded by MetaCyc_GJJG_881_MONOMER. KEGG R04783, R06144.
- beta-D-glucose + alpha-maltotetraose <=> alpha-maltotriose + beta-maltose in the intracellular. MNXR39730_i (EC 2.4.1.25), encoded by MetaCyc_GJJG_4179_MONOMER.
- H2O + alpha-maltotriose <=> beta-maltose + alpha-D-glucose in the intracellular. MNXR39720_i (EC 3.2.1.20), encoded by MetaCyc_GJJG_1466_MONOMER.
- starch + H2O <=> glucose + beta-maltose in the intracellular. MNXR61672_i (EC 3.2.1.1), encoded by MetaCyc_GJJG_3121_MONOMER or MetaCyc_GJJG_4182_MONOMER or MetaCyc_GJJG_404_MONOMER.
- linear maltodextrin + alpha-D-glucose <=> linear maltodextrin + beta-maltose in the intracellular. MNXR62566_i (EC 2.4.1.25), encoded by MetaCyc_GJJG_4179_MONOMER.
- linear maltodextrin + phosphate <=> linear maltodextrin + alpha-D-glucose 1-phosphate(2-) in the intracellular. 1,4-alpha-D-Glucan:orthophosphate alpha-D-glucosyltransferase (EC 2.4.1.1), encoded by MetaCyc_GJJG_4178_MONOMER. KEGG R01821, R06050.
- beta-D-glucose 1-phosphate(2-) <=> alpha-D-glucose 1-phosphate(2-) in the intracellular. MNXR37313_i, no gene assigned.
- a long-linear glucan + phosphate <=> a long-linear glucan + alpha-D-glucose 1-phosphate(2-) in the intracellular. MNXR37629_i (EC 2.4.1.1), encoded by MetaCyc_GJJG_4178_MONOMER.
- H2O + a long-linear glucan <=> a short glucan in the intracellular. MNXR22480_i (EC 3.2.1.1), encoded by MetaCyc_GJJG_3121_MONOMER or MetaCyc_GJJG_4182_MONOMER or MetaCyc_GJJG_404_MONOMER.
- a long-linear glucan + alpha-D-glucose <=> a short glucan in the intracellular. MNXR22483_i (EC 2.4.1.25), encoded by MetaCyc_GJJG_4179_MONOMER.
- a large-branched glucan + H2O <=> a long-linear glucan in the intracellular. MNXR22479_i (EC 3.2.1.41), encoded by MetaCyc_GJJG_4164_MONOMER.
- alpha-maltotetraose + alpha-D-glucose 1-phosphate(2-) <=> glycogen + phosphate in the intracellular. MNXR37145_i (EC 2.4.1.1), encoded by MetaCyc_GJJG_4178_MONOMER.
- glycogen <=> a glucosylated glycogenin in the intracellular. MNXR22897_i (EC 2.4.1.18), encoded by MetaCyc_GJJG_3645_MONOMER or MetaCyc_GJJG_4180_MONOMER.
- alpha-D-glucose <=> glycogen in the intracellular. MNXR61970_i (EC 2.4.1.18), encoded by MetaCyc_GJJG_3645_MONOMER or MetaCyc_GJJG_4180_MONOMER.
- limit dextrin + alpha-D-glucose 1-phosphate(2-) <=> glycogen + phosphate in the intracellular. MNXR61973_i (EC 2.4.1.1), encoded by MetaCyc_GJJG_4178_MONOMER.
- alpha-D-glucose 1-phosphate(2-) <=> a debranched limit dextrin + phosphate in the intracellular. MNXR37839_i (EC 2.4.1.1), encoded by MetaCyc_GJJG_4178_MONOMER.
- H2O + limit dextrin <=> alpha-maltotetraose + a debranched limit dextrin in the intracellular. MNXR63884_i (EC 3.2.1.33), encoded by MetaCyc_GJJG_4158_MONOMER.
- alpha-maltotriose + alpha-D-glucose 1-phosphate(2-) <=> alpha-maltotetraose + phosphate in the intracellular. MNXR39737_i (EC 2.4.1.1), encoded by MetaCyc_GJJG_4178_MONOMER.
- a linear malto-oligosaccharide + phosphate <=> a linear malto-oligosaccharide + alpha-D-glucose 1-phosphate(2-) in the intracellular. MNXR37560_i (EC 2.4.1.1), encoded by MetaCyc_GJJG_4178_MONOMER.
- phosphate + alpha-D-glucose <=> alpha-D-glucose 1-phosphate(2-) + alpha-D-glucose in the intracellular. MNXR63885_i (EC 2.4.1.1), encoded by MetaCyc_GJJG_4178_MONOMER.